L-histidine biosynthesis in Streptomyces uncialis

Class: Amino-acid biosynthesis. Proteins placed by automatic annotation (unreviewed entries).

Sub-pathway: L-histidine from 5-phospho-alpha-D-ribose 1-diphosphate
Step 1 of 9: ATP phosphoribosyltransferase (EC 2.4.2.17). Genes: hisG (AB852_22470, A0A1Q4V3N2)
  1-(5-phospho-beta-D-ribosyl)-ATP + diphosphate = 5-phospho-alpha-D-ribose 1-diphosphate + ATP [RHEA:18473]
Step 2 of 9: phosphoribosyl-ATP diphosphatase (EC 3.6.1.31). Genes: hisE (AB852_22475, A0A1Q4V4J0)
  1-(5-phospho-beta-D-ribosyl)-ATP + H2O = 1-(5-phospho-beta-D-ribosyl)-5'-AMP + diphosphate + H(+) [RHEA:22828]
Step 3 of 9: phosphoribosyl-AMP cyclohydrolase (EC 3.5.4.19); phosphoribosyl-ATP diphosphatase (EC 3.6.1.31). Genes: hisI (AB852_21060, A0A1Q4V5W5)
  1-(5-phospho-beta-D-ribosyl)-5'-AMP + H2O = 1-(5-phospho-beta-D-ribosyl)-5-[(5-phospho-beta-D-ribosylamino)methylideneamino]imidazole-4-carboxamide [RHEA:20049]
  1-(5-phospho-beta-D-ribosyl)-ATP + H2O = 1-(5-phospho-beta-D-ribosyl)-5'-AMP + diphosphate + H(+) [RHEA:22828]
Step 4 of 9: 1-(5-phosphoribosyl)-5-[(5-phosphoribosylamino)methylideneamino]imidazole-4-carboxamide isomerase (EC 5.3.1.16); phosphoribosylanthranilate isomerase (EC 5.3.1.24). Genes: priA (AB852_21080, A0A1Q4V596)
  1-(5-phospho-beta-D-ribosyl)-5-[(5-phospho-beta-D-ribosylamino)methylideneamino]imidazole-4-carboxamide = 5-[(5-phospho-1-deoxy-D-ribulos-1-ylimino)methylamino]-1-(5-phospho-beta-D-ribosyl)imidazole-4-carboxamide [RHEA:15469]
  N-(5-phospho-beta-D-ribosyl)anthranilate = 1-(2-carboxyphenylamino)-1-deoxy-D-ribulose 5-phosphate [RHEA:21540]
Step 5 of 9: imidazole glycerol-phosphate synthase (EC 4.3.2.10). Genes: hisF (AB852_21070, A0A1Q4V5A8)
  5-[(5-phospho-1-deoxy-D-ribulos-1-ylimino)methylamino]-1-(5-phospho-beta-D-ribosyl)imidazole-4-carboxamide + L-glutamine = D-erythro-1-(imidazol-4-yl)glycerol 3-phosphate + 5-amino-1-(5-phospho-beta-D-ribosyl)imidazole-4-carboxamide + L-glutamate + H(+) [RHEA:24793]
Step 5 of 9: imidazole glycerol-phosphate synthase (EC 4.3.2.10); glutaminase (EC 3.5.1.2). Genes: hisH (AB852_21085, A0A1Q4V566)
  5-[(5-phospho-1-deoxy-D-ribulos-1-ylimino)methylamino]-1-(5-phospho-beta-D-ribosyl)imidazole-4-carboxamide + L-glutamine = D-erythro-1-(imidazol-4-yl)glycerol 3-phosphate + 5-amino-1-(5-phospho-beta-D-ribosyl)imidazole-4-carboxamide + L-glutamate + H(+) [RHEA:24793]
  L-glutamine + H2O = L-glutamate + NH4(+) [RHEA:15889]
Step 6 of 9: imidazoleglycerol-phosphate dehydratase (EC 4.2.1.19). Genes: hisB (AB852_21095, A0A1Q4V5I2)
  D-erythro-1-(imidazol-4-yl)glycerol 3-phosphate = 3-(imidazol-4-yl)-2-oxopropyl phosphate + H2O [RHEA:11040]
Step 7 of 9: histidinol-phosphate transaminase (EC 2.6.1.9). Genes: hisC (AB852_21100, A0A1Q4V591)
  L-histidinol phosphate + 2-oxoglutarate = 3-(imidazol-4-yl)-2-oxopropyl phosphate + L-glutamate [RHEA:23744]
Step 8 of 9: histidinol-phosphatase (EC 3.1.3.15). Genes: AB852_07410 (A0A1Q4VF07)
  L-histidinol phosphate + H2O = L-histidinol + phosphate [RHEA:14465]
Step 9 of 9: histidinol dehydrogenase (EC 1.1.1.23). Genes: hisD (AB852_21105, A0A1Q4V539)
  L-histidinol + 2 NAD(+) + H2O = L-histidine + 2 NADH + 3 H(+) [RHEA:20641]
